One subsystem of AGORA2 Clostridium hylemonae DSM 15053, a genome-scale metabolic model of Clostridium hylemonae DSM 15053, version 2.01: 3 reactions and 3 genes.

1. Dimethylallyltranstransferase, EC 2.5.1.1
   Dimethylallyl diphosphate + Isopentenyl diphosphate => Geranyl diphosphate + Diphosphate  (cytosol)
   Genes: 553973.6.peg.2285

2. Geranyltranstransferase, EC 2.5.1.10
   Geranyl diphosphate + Isopentenyl diphosphate => Farnesyl diphosphate + Diphosphate  (cytosol)
   Genes: 553973.6.peg.2285

3. Farnesyltranstransferase, EC 2.5.1.29
   Farnesyl diphosphate + Isopentenyl diphosphate => 2-trans,6-trans,10-trans-geranylgeranyl diphosphate(3-) + Diphosphate  (cytosol)
   Genes: 553973.6.peg.2453 and 553973.6.peg.2454

Genes: 553973.6.peg.2285, 553973.6.peg.2453, 553973.6.peg.2454

Subsystem: Cholesterol metabolism